Organism: Aliidiomarina halalkaliphila. Proteins placed by automatic annotation (unreviewed entries).

Sub-pathway: D-glyceraldehyde 3-phosphate and glycerone phosphate from D-glucose
Step 2 of 4: glucose-6-phosphate isomerase (EC 5.3.1.9). Genes: pgi (FM042_05055, A0A552X5G2)
  alpha-D-glucose 6-phosphate = beta-D-fructose 6-phosphate [RHEA:11816]
Step 3 of 4: 6-phosphofructokinase (EC 2.7.1.11). Genes: FM042_10300 (A0A552WZ78)
  beta-D-fructose 6-phosphate + ATP = beta-D-fructose 1,6-bisphosphate + ADP + H(+) [RHEA:16109]
Step 4 of 4: fructose-bisphosphate aldolase (EC 4.1.2.13). Genes: FM042_10800 (A0A552WZL8)
  beta-D-fructose 1,6-bisphosphate = D-glyceraldehyde 3-phosphate + dihydroxyacetone phosphate [RHEA:14729]

Sub-pathway: D-glyceraldehyde 3-phosphate from glycerone phosphate
Step 1 of 1: triose-phosphate isomerase (EC 5.3.1.1). Genes: tpiA (FM042_00535, A0A552X2Y4)
  D-glyceraldehyde 3-phosphate = dihydroxyacetone phosphate [RHEA:18585]

Sub-pathway: pyruvate from D-glyceraldehyde 3-phosphate
Step 2 of 5: phosphoglycerate kinase (EC 2.7.2.3). Genes: pgk (FM042_10805, A0A552WZB0)
  (2R)-3-phosphoglycerate + ATP = (2R)-3-phospho-glyceroyl phosphate + ADP [RHEA:14801]
Step 3 of 5: phosphoglycerate mutase (2,3-diphosphoglycerate-dependent) (EC 5.4.2.11); phosphoglycerate mutase (2,3-diphosphoglycerate-independent) (EC 5.4.2.12). Genes: gpmI (FM042_08320, A0A552X1Z8)
  (2R)-2-phosphoglycerate = (2R)-3-phosphoglycerate [RHEA:15901]
Step 4 of 5: phosphopyruvate hydratase (EC 4.2.1.11). Genes: eno (FM042_01710, A0A552X3K3)
  (2R)-2-phosphoglycerate = phosphoenolpyruvate + H2O [RHEA:10164]
Step 5 of 5: pyruvate kinase (EC 2.7.1.40). Genes: pyk (FM042_02340, A0A552X432)
  pyruvate + ATP = phosphoenolpyruvate + ADP + H(+) [RHEA:18157]

Pathway: glycolysis (carbohydrate degradation) in Aliidiomarina halalkaliphila.
